Vitamin B6 metabolism - Legionella micdadei
KEGG pathway tmc00750
Organism: Legionella micdadei (Prokaryotes > Bacteria > other Gammaproteobacteria > Legionella)
Genes are placed on KEGG's reference pathway by orthology. The organism may not use every step.
Class: Metabolism > Metabolism of cofactors and vitamins

## Pyridoxal phosphate biosynthesis, erythrose-4P => pyridoxal-P (module M00124, partly present)
1) D-Erythrose 4-phosphate <=> 4-Phospho-D-erythronate. Reaction R01825. No gene is listed for this step.
2) 4-Phospho-D-erythronate <=> 2-Oxo-3-hydroxy-4-phosphobutanoate. 4-Phospho-D-erythronate + NAD+ <=> 2-Oxo-3-hydroxy-4-phosphobutanoate + NADH + H+ (R04210, EC 1.1.1.290). Catalysed by erythronate-4-phosphate dehydrogenase: pdxB (LMI_1161).
3) 2-Oxo-3-hydroxy-4-phosphobutanoate <=> O-Phospho-4-hydroxy-L-threonine. O-Phospho-4-hydroxy-L-threonine + 2-Oxoglutarate <=> 2-Oxo-3-hydroxy-4-phosphobutanoate + L-Glutamate (R05085, EC 2.6.1.52). Catalysed by phosphoserine aminotransferase: serC (LMI_1811).
4) O-Phospho-4-hydroxy-L-threonine => 2-Amino-3-oxo-4-phosphonooxybutyrate. O-Phospho-4-hydroxy-L-threonine + NAD+ <=> 2-Amino-3-oxo-4-phosphonooxybutyrate + NADH + H+ (R05681, EC 1.1.1.262). Catalysed by 4-hydroxythreonine-4-phosphate dehydrogenase: pdxA (LMI_2868).
5) 2-Amino-3-oxo-4-phosphonooxybutyrate => 3-Amino-2-oxopropyl phosphate. 2-Amino-3-oxo-4-phosphonooxybutyrate <=> 3-Amino-2-oxopropyl phosphate + CO2 (R07406, EC 1.1.1.262). Catalysed by 4-hydroxythreonine-4-phosphate dehydrogenase: pdxA.
6) 3-Amino-2-oxopropyl phosphate => Pyridoxine phosphate. 3-Amino-2-oxopropyl phosphate + 1-Deoxy-D-xylulose 5-phosphate <=> Pyridoxine phosphate + Orthophosphate + 2 H2O (R05838, EC 2.6.99.2). Catalysed by pyridoxine 5-phosphate synthase: pdxJ (LMI_1211).
7) Pyridoxine phosphate => Pyridoxal phosphate. Pyridoxine phosphate + Oxygen <=> Hydrogen peroxide + Pyridoxal phosphate (R00278, EC 1.4.3.5). Catalysed by pyridoxamine 5'-phosphate oxidase: pdxH (LMI_0292), LMI_1617.

## Further reactions
* Pyridoxine <=> Pyridoxal. Pyridoxine + Oxygen <=> Pyridoxal + Hydrogen peroxide (R01711, EC 1.4.3.5). Catalysed by pyridoxamine 5'-phosphate oxidase: pdxH, LMI_1617.
* Pyridoxamine phosphate => Pyridoxal phosphate. Pyridoxamine phosphate + H2O + Oxygen <=> Pyridoxal phosphate + Ammonia + Hydrogen peroxide (R00277, EC 1.4.3.5). Catalysed by pyridoxamine 5'-phosphate oxidase: pdxH, LMI_1617.
* Pyridoxamine <=> Pyridoxal. Pyridoxamine + H2O + Oxygen <=> Pyridoxal + Ammonia + Hydrogen peroxide (R01710, EC 1.4.3.5). Catalysed by pyridoxamine 5'-phosphate oxidase: pdxH, LMI_1617.
